Protein homeostasis > ubiquitin-proteasome system > N-degron pathways > Arg/N-degron pathway > Arg/N-recognin activities
Triticum turgidum, MapMan bin assignment (PLAZA 5.0)

Identifier: 19.2.1.2.2
Parent bin: Protein homeostasis > ubiquitin-proteasome system > N-degron pathways > Arg/N-degron pathway
Child terms with annotated genes: Protein homeostasis > ubiquitin-proteasome system > N-degron pathways > Arg/N-degron pathway > Arg/N-recognin activities > type-I-residues E3 ubiquitin ligase (PRT6) (4); Protein homeostasis > ubiquitin-proteasome system > N-degron pathways > Arg/N-degron pathway > Arg/N-recognin activities > type-II-residues E3 ubiquitin ligase (PRT1) (3)

Protein homeostasis > ubiquitin-proteasome system > N-degron pathways > Arg/N-degron pathway > Arg/N-recognin activities > type-I-residues E3 ubiquitin ligase (PRT6) (4):
TRITD3Av1G019850, TRITD3Av1G020250, TRITD3Bv1G023580, TRITD3Bv1G023810

Protein homeostasis > ubiquitin-proteasome system > N-degron pathways > Arg/N-degron pathway > Arg/N-recognin activities > type-II-residues E3 ubiquitin ligase (PRT1) (3):
TRITD6Av1G144830 TRITD3Bv1G083910 TRITD6Bv1G133870
